Organism: Jatropha curcas
Source: PlantRegMap (part 2 of 2)
Method: promoter scan with the factor's binding motif, no further support

Genes with the motif in their promoter, continued:
Jcr4S05011.10, Jcr4S05058.10, Jcr4S05061.10, Jcr4S05061.20, Jcr4S05088.40, Jcr4S05090.10, Jcr4S05091.10, Jcr4S05094.10, Jcr4S05106.30, Jcr4S05204.10, Jcr4S05206.10, Jcr4S05210.50, Jcr4S05221.30, Jcr4S05246.10, Jcr4S05249.30, Jcr4S05253.20, Jcr4S05254.10, Jcr4S05255.10, Jcr4S05294.10, Jcr4S05308.20, Jcr4S05309.10, Jcr4S05328.10, Jcr4S05407.40, Jcr4S05415.10, Jcr4S05415.20,
Jcr4S05421.30, Jcr4S05423.10, Jcr4S05426.30, Jcr4S05429.10, Jcr4S05442.30, Jcr4S05451.30, Jcr4S05451.50, Jcr4S05451.60, Jcr4S05465.40, Jcr4S05466.10, Jcr4S05471.100, Jcr4S05471.70, Jcr4S05493.20, Jcr4S05496.10, Jcr4S05501.50, Jcr4S05519.10, Jcr4S05550.40, Jcr4S05553.10, Jcr4S05557.40, Jcr4S05561.20, Jcr4S05566.20, Jcr4S05575.10, Jcr4S05580.10, Jcr4S05584.60, Jcr4S05593.20,
Jcr4S05614.20, Jcr4S05619.20, Jcr4S05647.20, Jcr4S05657.10, Jcr4S05665.30, Jcr4S05665.40, Jcr4S05670.20, Jcr4S05696.30, Jcr4S05699.10, Jcr4S05734.30, Jcr4S05744.20, Jcr4S05754.20, Jcr4S05755.20, Jcr4S05757.20, Jcr4S05761.40, Jcr4S05776.10, Jcr4S05800.10, Jcr4S05806.10, Jcr4S05813.30, Jcr4S05829.20, Jcr4S05838.20, Jcr4S05841.10, Jcr4S05857.10, Jcr4S05875.20, Jcr4S05904.20,
Jcr4S05909.20, Jcr4S05911.20, Jcr4S05916.10, Jcr4S05921.20, Jcr4S05930.30, Jcr4S05937.10, Jcr4S05937.50, Jcr4S05955.30, Jcr4S05961.10, Jcr4S05980.10, Jcr4S05985.20, Jcr4S05999.20, Jcr4S06009.10, Jcr4S06010.60, Jcr4S06025.30, Jcr4S06036.30, Jcr4S06045.50, Jcr4S06063.20, Jcr4S06069.10, Jcr4S06085.20, Jcr4S06089.20, Jcr4S06118.20, Jcr4S06173.30, Jcr4S06175.30, Jcr4S06179.20,
Jcr4S06187.10, Jcr4S06197.30, Jcr4S06213.20, Jcr4S06217.20, Jcr4S06225.20, Jcr4S06235.10, Jcr4S06246.20, Jcr4S06249.20, Jcr4S06252.30, Jcr4S06258.70, Jcr4S06280.20, Jcr4S06283.10, Jcr4S06285.10, Jcr4S06285.40, Jcr4S06306.70, Jcr4S06309.60, Jcr4S06310.10, Jcr4S06334.30, Jcr4S06355.30, Jcr4S06367.10, Jcr4S06393.70, Jcr4S06403.10, Jcr4S06413.20, Jcr4S06433.20, Jcr4S06433.30,
Jcr4S06434.20, Jcr4S06441.10, Jcr4S06443.10, Jcr4S06444.10, Jcr4S06457.20, Jcr4S06457.30, Jcr4S06459.10, Jcr4S06462.10, Jcr4S06471.10, Jcr4S06478.20, Jcr4S06487.10, Jcr4S06491.20, Jcr4S06504.20, Jcr4S06506.20, Jcr4S06508.20, Jcr4S06509.20, Jcr4S06511.30, Jcr4S06513.20, Jcr4S06522.20, Jcr4S06538.10, Jcr4S06562.30, Jcr4S06573.10, Jcr4S06602.20, Jcr4S06619.10, Jcr4S06619.20,
Jcr4S06633.30, Jcr4S06639.20, Jcr4S06639.30, Jcr4S06655.10, Jcr4S06687.10, Jcr4S06746.30, Jcr4S06753.20, Jcr4S06758.10, Jcr4S06770.10, Jcr4S06791.20, Jcr4S06794.10, Jcr4S06804.10, Jcr4S06805.20, Jcr4S06808.10, Jcr4S06824.30, Jcr4S06826.50, Jcr4S06829.10, Jcr4S06831.10, Jcr4S06853.10, Jcr4S06855.20, Jcr4S06865.20, Jcr4S06870.10, Jcr4S06874.10, Jcr4S06897.30, Jcr4S06898.60,
Jcr4S06900.10, Jcr4S06903.10, Jcr4S06907.10, Jcr4S06908.10, Jcr4S06916.10, Jcr4S06930.20, Jcr4S06931.10, Jcr4S06943.50, Jcr4S06978.20, Jcr4S06978.40, Jcr4S06980.10, Jcr4S06988.30, Jcr4S06988.40, Jcr4S06995.10, Jcr4S06997.10, Jcr4S06997.20, Jcr4S07003.20, Jcr4S07029.10, Jcr4S07029.20, Jcr4S07033.20, Jcr4S07037.20, Jcr4S07038.10, Jcr4S07038.20, Jcr4S07052.10, Jcr4S07054.20,
Jcr4S07056.40, Jcr4S07126.20, Jcr4S07136.20, Jcr4S07137.30, Jcr4S07154.10, Jcr4S07172.30, Jcr4S07173.20, Jcr4S07188.40, Jcr4S07207.20, Jcr4S07226.20, Jcr4S07260.10, Jcr4S07271.10, Jcr4S07282.50, Jcr4S07285.30, Jcr4S07326.10, Jcr4S07330.30, Jcr4S07331.50, Jcr4S07331.60, Jcr4S07339.20, Jcr4S07354.10, Jcr4S07365.20, Jcr4S07430.20, Jcr4S07440.20, Jcr4S07477.20, Jcr4S07486.10,
Jcr4S07492.10, Jcr4S07494.60, Jcr4S07516.10, Jcr4S07524.20, Jcr4S07543.10, Jcr4S07560.10, Jcr4S07580.10, Jcr4S07596.10, Jcr4S07598.10, Jcr4S07603.30, Jcr4S07603.40, Jcr4S07623.20, Jcr4S07636.20, Jcr4S07664.20, Jcr4S07707.30, Jcr4S07711.10, Jcr4S07720.20, Jcr4S07726.60, Jcr4S07726.70, Jcr4S07734.30, Jcr4S07750.20, Jcr4S07752.20, Jcr4S07762.10, Jcr4S07765.10, Jcr4S07771.30,
Jcr4S07787.50, Jcr4S07855.30, Jcr4S07876.10, Jcr4S07896.10, Jcr4S07908.10, Jcr4S07922.20, Jcr4S07937.20, Jcr4S07939.20, Jcr4S07949.40, Jcr4S07965.20, Jcr4S07968.20, Jcr4S07973.10, Jcr4S07981.50, Jcr4S08000.20, Jcr4S08015.10, Jcr4S08060.10, Jcr4S08082.10, Jcr4S08131.10, Jcr4S08157.20, Jcr4S08174.20, Jcr4S08200.10, Jcr4S08202.10, Jcr4S08209.20, Jcr4S08233.10, Jcr4S08252.10,
Jcr4S08252.30, Jcr4S08255.10, Jcr4S08267.40, Jcr4S08273.30, Jcr4S08285.20, Jcr4S08314.30, Jcr4S08348.30, Jcr4S08349.10, Jcr4S08365.30, Jcr4S08365.40, Jcr4S08370.10, Jcr4S08370.20, Jcr4S08374.70, Jcr4S08386.10, Jcr4S08388.20, Jcr4S08396.10, Jcr4S08409.10, Jcr4S08411.20, Jcr4S08419.10, Jcr4S08471.20, Jcr4S08503.10, Jcr4S08516.10, Jcr4S08532.10, Jcr4S08559.10, Jcr4S08567.10,
Jcr4S08578.10, Jcr4S08578.20, Jcr4S08587.40, Jcr4S08631.10, Jcr4S08669.10, Jcr4S08676.10, Jcr4S08678.10, Jcr4S08679.30, Jcr4S08685.10, Jcr4S08703.10, Jcr4S08711.10, Jcr4S08718.20, Jcr4S08758.20, Jcr4S08764.10, Jcr4S08781.10, Jcr4S08785.10, Jcr4S08807.20, Jcr4S08819.10, Jcr4S08941.10, Jcr4S08954.10, Jcr4S08961.10, Jcr4S08963.10, Jcr4S08971.40, Jcr4S09005.10, Jcr4S09041.20,
Jcr4S09059.10, Jcr4S09068.30, Jcr4S09103.20, Jcr4S09110.20, Jcr4S09117.20, Jcr4S09127.10, Jcr4S09156.10, Jcr4S09206.20, Jcr4S09209.40, Jcr4S09210.50, Jcr4S09247.20, Jcr4S09256.10, Jcr4S09259.10, Jcr4S09276.20, Jcr4S09294.30, Jcr4S09302.20, Jcr4S09304.20, Jcr4S09366.30, Jcr4S09367.10, Jcr4S09392.10, Jcr4S09393.20, Jcr4S09395.20, Jcr4S09408.20, Jcr4S09412.20, Jcr4S09418.20,
Jcr4S09422.10, Jcr4S09446.10, Jcr4S09451.20, Jcr4S09486.20, Jcr4S09500.20, Jcr4S09509.20, Jcr4S09520.20, Jcr4S09538.20, Jcr4S09543.20, Jcr4S09574.10, Jcr4S09616.10, Jcr4S09653.10, Jcr4S09655.50, Jcr4S09659.20, Jcr4S09668.20, Jcr4S09678.20, Jcr4S09685.30, Jcr4S09700.10, Jcr4S09714.20, Jcr4S09727.10, Jcr4S09731.20, Jcr4S09737.20, Jcr4S09737.30, Jcr4S09740.20, Jcr4S09753.10,
Jcr4S09772.20, Jcr4S09776.10, Jcr4S09777.20, Jcr4S09779.20, Jcr4S09821.20, Jcr4S09822.10, Jcr4S09827.10, Jcr4S09827.20, Jcr4S09865.10, Jcr4S09874.30, Jcr4S09882.10, Jcr4S09911.10, Jcr4S09917.10, Jcr4S09940.40, Jcr4S09940.50, Jcr4S09946.20, Jcr4S09960.20, Jcr4S09968.10, Jcr4S10036.10, Jcr4S10051.20, Jcr4S10086.20, Jcr4S10089.10, Jcr4S10102.10, Jcr4S10132.30, Jcr4S10188.40,
Jcr4S10191.10, Jcr4S10193.10, Jcr4S10201.20, Jcr4S10204.20, Jcr4S10257.10, Jcr4S10281.20, Jcr4S10294.10, Jcr4S10334.20, Jcr4S10344.10, Jcr4S10366.10, Jcr4S10389.10, Jcr4S10436.30, Jcr4S10445.10, Jcr4S10473.10, Jcr4S10477.10, Jcr4S10589.10, Jcr4S10638.20, Jcr4S10651.10, Jcr4S10652.10, Jcr4S10652.20, Jcr4S10735.10, Jcr4S10762.40, Jcr4S10787.10, Jcr4S10795.30, Jcr4S10834.10,
Jcr4S10869.10, Jcr4S10898.20, Jcr4S10901.50, Jcr4S10926.20, Jcr4S10927.30, Jcr4S10960.30, Jcr4S10971.40, Jcr4S10982.10, Jcr4S10985.20, Jcr4S10989.10, Jcr4S11023.30, Jcr4S11077.20, Jcr4S11081.10, Jcr4S11097.10, Jcr4S11098.10, Jcr4S11099.20, Jcr4S11117.10, Jcr4S11118.10, Jcr4S11140.20, Jcr4S11191.30, Jcr4S11200.20, Jcr4S11204.20, Jcr4S11208.30, Jcr4S11214.20, Jcr4S11223.20,
Jcr4S11228.10, Jcr4S11257.10, Jcr4S11296.10, Jcr4S11310.10, Jcr4S11341.20, Jcr4S11452.10, Jcr4S11452.30, Jcr4S11482.10, Jcr4S11496.20, Jcr4S11513.10, Jcr4S11516.30, Jcr4S11517.30, Jcr4S11529.20, Jcr4S11548.20, Jcr4S11565.10, Jcr4S11577.10, Jcr4S11577.20, Jcr4S11596.30, Jcr4S11600.20, Jcr4S11623.20, Jcr4S11633.10, Jcr4S11643.10, Jcr4S11645.10, Jcr4S11651.10, Jcr4S11671.10,
Jcr4S11691.30, Jcr4S11710.10, Jcr4S11720.10, Jcr4S11788.10, Jcr4S11788.20, Jcr4S11811.20, Jcr4S11834.20, Jcr4S11838.10, Jcr4S11844.20, Jcr4S11910.10, Jcr4S11928.20, Jcr4S11931.30, Jcr4S11939.20, Jcr4S11951.20, Jcr4S11956.10, Jcr4S11972.20, Jcr4S11985.10, Jcr4S12011.10, Jcr4S12047.10, Jcr4S12074.10, Jcr4S12074.20, Jcr4S12134.20, Jcr4S12138.10, Jcr4S12180.10, Jcr4S12197.10,
Jcr4S12205.10, Jcr4S12235.10, Jcr4S12236.10, Jcr4S12241.10, Jcr4S12267.10, Jcr4S12273.20, Jcr4S12301.20, Jcr4S12335.20, Jcr4S12343.20, Jcr4S12396.10, Jcr4S12399.10, Jcr4S12449.10, Jcr4S12498.10, Jcr4S12523.10, Jcr4S12531.10, Jcr4S12602.30, Jcr4S12616.20, Jcr4S12652.10, Jcr4S12660.10, Jcr4S12661.10, Jcr4S12671.10, Jcr4S12748.10, Jcr4S12776.10, Jcr4S12790.10, Jcr4S12813.20,
Jcr4S12859.50, Jcr4S12861.20, Jcr4S12868.10, Jcr4S12868.20, Jcr4S12873.20, Jcr4S12936.30, Jcr4S12937.20, Jcr4S12974.40, Jcr4S12978.20, Jcr4S13004.30, Jcr4S13010.10, Jcr4S13020.20, Jcr4S13028.10, Jcr4S13063.50, Jcr4S13077.20, Jcr4S13130.20, Jcr4S13141.30, Jcr4S13145.10, Jcr4S13153.20, Jcr4S13164.10, Jcr4S13184.20, Jcr4S13184.30, Jcr4S13193.10, Jcr4S13205.30, Jcr4S13271.10,
Jcr4S13316.10, Jcr4S13318.20, Jcr4S13347.10, Jcr4S13394.20, Jcr4S13474.10, Jcr4S13506.20, Jcr4S13547.20, Jcr4S13565.20, Jcr4S13567.20, Jcr4S13603.10, Jcr4S13610.10, Jcr4S13639.20, Jcr4S13727.10, Jcr4S13728.10, Jcr4S13762.30, Jcr4S13835.10, Jcr4S13840.20, Jcr4S13875.20, Jcr4S13882.20, Jcr4S13896.10, Jcr4S14002.20, Jcr4S14013.10, Jcr4S14013.60, Jcr4S14039.10, Jcr4S14087.10,
Jcr4S14148.10, Jcr4S14156.10, Jcr4S14167.10, Jcr4S14170.10, Jcr4S14174.20, Jcr4S14181.10, Jcr4S14191.10, Jcr4S14205.10, Jcr4S14212.10, Jcr4S14238.10, Jcr4S14270.10, Jcr4S14310.20, Jcr4S14343.10, Jcr4S14346.10, Jcr4S14350.10, Jcr4S14416.10, Jcr4S14422.30, Jcr4S14449.20, Jcr4S14451.30, Jcr4S14508.10, Jcr4S14595.10, Jcr4S14598.20, Jcr4S14598.30, Jcr4S14679.20, Jcr4S14729.20,
Jcr4S14750.10, Jcr4S14780.10, Jcr4S14822.10, Jcr4S14840.20, Jcr4S14885.10, Jcr4S14915.30, Jcr4S15009.20, Jcr4S15044.10, Jcr4S15092.20, Jcr4S15106.10, Jcr4S15108.10, Jcr4S15163.20, Jcr4S15167.10, Jcr4S15176.20, Jcr4S15336.10, Jcr4S15363.10, Jcr4S15391.10, Jcr4S15461.20, Jcr4S15528.10, Jcr4S15542.10, Jcr4S15546.10, Jcr4S15572.10, Jcr4S15588.10, Jcr4S15612.10, Jcr4S15684.10,
Jcr4S15707.20, Jcr4S15716.10, Jcr4S15729.10, Jcr4S15771.10, Jcr4S15773.10, Jcr4S15788.10, Jcr4S15816.10, Jcr4S15820.10, Jcr4S15824.20, Jcr4S15833.10, Jcr4S15882.10, Jcr4S15886.10, Jcr4S15889.20, Jcr4S15914.10, Jcr4S15920.30, Jcr4S15940.20, Jcr4S15981.20, Jcr4S16049.30, Jcr4S16077.20, Jcr4S16123.20, Jcr4S16137.20, Jcr4S16145.10, Jcr4S16164.10, Jcr4S16209.10, Jcr4S16246.20,
Jcr4S16308.20, Jcr4S16311.10, Jcr4S16312.20, Jcr4S16323.10, Jcr4S16379.10, Jcr4S16394.10, Jcr4S16408.20, Jcr4S16412.20, Jcr4S16422.10, Jcr4S16432.10, Jcr4S16479.20, Jcr4S16495.10, Jcr4S16514.10, Jcr4S16515.20, Jcr4S16533.10, Jcr4S16618.20, Jcr4S16651.20, Jcr4S16694.10, Jcr4S16727.30, Jcr4S16796.20, Jcr4S16801.10, Jcr4S16806.10, Jcr4S16816.20, Jcr4S16850.20, Jcr4S16882.20,
Jcr4S16902.10, Jcr4S16910.10, Jcr4S16914.10, Jcr4S16926.10, Jcr4S16927.20, Jcr4S16974.10, Jcr4S16978.10, Jcr4S17026.20, Jcr4S17038.10, Jcr4S17043.20, Jcr4S17356.10, Jcr4S17450.10, Jcr4S17505.10, Jcr4S17540.10, Jcr4S17571.20, Jcr4S17586.10, Jcr4S17639.10, Jcr4S17639.20, Jcr4S17651.10, Jcr4S17653.10, Jcr4S17691.30, Jcr4S17768.20, Jcr4S17776.20, Jcr4S17778.10, Jcr4S17812.10,
Jcr4S17822.10, Jcr4S17822.20, Jcr4S17841.20, Jcr4S17847.10, Jcr4S17857.10, Jcr4S17909.10, Jcr4S18038.10, Jcr4S18076.10, Jcr4S18086.10, Jcr4S18162.10, Jcr4S18188.20, Jcr4S18192.10, Jcr4S18197.10, Jcr4S18244.10, Jcr4S18245.10, Jcr4S18274.10, Jcr4S18274.20, Jcr4S18311.10, Jcr4S18314.10, Jcr4S18411.10, Jcr4S18444.10, Jcr4S18469.20, Jcr4S18517.10, Jcr4S18531.20, Jcr4S18840.10,
Jcr4S18863.10, Jcr4S18869.10, Jcr4S18871.10, Jcr4S18891.10, Jcr4S18903.10, Jcr4S18921.10, Jcr4S18931.10, Jcr4S19014.10, Jcr4S19181.20, Jcr4S19184.10, Jcr4S19227.10, Jcr4S19305.10, Jcr4S19370.20, Jcr4S19393.10, Jcr4S19434.10, Jcr4S19481.20, Jcr4S19507.10, Jcr4S19507.20, Jcr4S19525.10, Jcr4S19561.10, Jcr4S19600.10, Jcr4S19655.20, Jcr4S19692.20, Jcr4S19709.20, Jcr4S19775.10,
Jcr4S19812.20, Jcr4S19947.20, Jcr4S19951.10, Jcr4S19989.10, Jcr4S20028.20, Jcr4S20036.20, Jcr4S20112.10, Jcr4S20146.10, Jcr4S20178.10, Jcr4S20188.10, Jcr4S20215.10, Jcr4S20219.10, Jcr4S20234.10, Jcr4S20241.10, Jcr4S20302.10, Jcr4S20307.10, Jcr4S20310.20, Jcr4S20350.10, Jcr4S20355.20, Jcr4S20387.20, Jcr4S20388.20, Jcr4S20399.10, Jcr4S20416.20, Jcr4S20447.10, Jcr4S20450.20,
Jcr4S20458.20, Jcr4S20492.10, Jcr4S20527.10, Jcr4S20530.10, Jcr4S20569.10, Jcr4S20622.10, Jcr4S20636.10, Jcr4S20647.10, Jcr4S20685.20, Jcr4S20766.20, Jcr4S20785.10, Jcr4S20788.20, Jcr4S20932.10, Jcr4S20955.10, Jcr4S20966.20, Jcr4S21018.10, Jcr4S21021.20, Jcr4S21033.10, Jcr4S21036.10, Jcr4S21069.10, Jcr4S21104.10, Jcr4S21112.10, Jcr4S21190.10, Jcr4S21221.10, Jcr4S21222.10,
Jcr4S21291.30, Jcr4S21310.20, Jcr4S21325.10, Jcr4S21330.10, Jcr4S21382.20, Jcr4S21390.10, Jcr4S21393.10, Jcr4S21399.10, Jcr4S21399.20, Jcr4S21476.10, Jcr4S21511.10, Jcr4S21539.20, Jcr4S21591.20, Jcr4S21850.10, Jcr4S21998.10, Jcr4S22541.10, Jcr4S22555.10, Jcr4S22672.10, Jcr4S22720.20, Jcr4S22887.10, Jcr4S22919.10, Jcr4S22933.20, Jcr4S23010.10, Jcr4S23207.10, Jcr4S23445.20,
Jcr4S23555.10, Jcr4S23694.10, Jcr4S23738.10, Jcr4S23764.10, Jcr4S23777.10, Jcr4S23936.10, Jcr4S23945.10, Jcr4S24070.40, Jcr4S24114.10, Jcr4S24144.10, Jcr4S24165.10, Jcr4S24221.10, Jcr4S24236.10, Jcr4S24307.10, Jcr4S24370.10, Jcr4S24482.20, Jcr4S24501.20, Jcr4S24501.30, Jcr4S24577.10, Jcr4S24653.10, Jcr4S24862.10, Jcr4S24993.30, Jcr4S25023.10, Jcr4S25114.10, Jcr4S25166.10,
Jcr4S25183.10, Jcr4S25223.10, Jcr4S25389.10, Jcr4S25433.20, Jcr4S25487.10, Jcr4S25508.10, Jcr4S25541.10, Jcr4S25602.10, Jcr4S25709.10, Jcr4S25781.10, Jcr4S25853.20, Jcr4S25900.20, Jcr4S25913.10, Jcr4S25940.20, Jcr4S25955.20, Jcr4S25986.10, Jcr4S26061.10, Jcr4S26065.10, Jcr4S26065.20, Jcr4S26092.10, Jcr4S26147.10, Jcr4S26152.10, Jcr4S26163.10, Jcr4S26193.20, Jcr4S26239.30,
Jcr4S26244.10, Jcr4S26248.10, Jcr4S26254.10, Jcr4S26289.10, Jcr4S26474.10, Jcr4S26557.30, Jcr4S26557.40, Jcr4S26614.10, Jcr4S26642.20, Jcr4S26642.30, Jcr4S26748.20, Jcr4S26772.10, Jcr4S26789.10, Jcr4S26849.10, Jcr4S26937.40, Jcr4S26956.20, Jcr4S27054.30, Jcr4S27083.10, Jcr4S27106.10, Jcr4S27200.10, Jcr4S27204.20, Jcr4S27215.10, Jcr4S27258.10, Jcr4S27261.10, Jcr4S27297.20,
Jcr4S27328.10, Jcr4S27499.10, Jcr4S27517.20, Jcr4S27571.20, Jcr4S27576.10, Jcr4S27609.10, Jcr4S27662.10, Jcr4S27698.20, Jcr4S27799.10, Jcr4S27803.10, Jcr4S27814.20, Jcr4S27894.10, Jcr4S27904.10, Jcr4S27917.30, Jcr4S27968.10, Jcr4S27977.10, Jcr4S28094.10, Jcr4S28163.10, Jcr4S28235.20, Jcr4S28240.10, Jcr4S28249.20, Jcr4S28282.20, Jcr4S28295.10, Jcr4S28310.10, Jcr4S28331.10,
Jcr4S28332.20, Jcr4S28360.10, Jcr4S28367.20, Jcr4S28422.40, Jcr4S28426.10, Jcr4S28527.10, Jcr4S28551.10, Jcr4S28622.10, Jcr4S28631.20, Jcr4U28800.10, Jcr4U28951.20, Jcr4U28965.20, Jcr4U28965.30, Jcr4U29084.10, Jcr4U29110.20, Jcr4U29116.30, Jcr4U29117.10, Jcr4U29202.10, Jcr4U29394.20, Jcr4U29415.10, Jcr4U29489.20, Jcr4U29510.10, Jcr4U29554.10, Jcr4U29560.10, Jcr4U29622.10,
Jcr4U29669.10, Jcr4U29693.10, Jcr4U29761.10, Jcr4U29782.10, Jcr4U29827.20, Jcr4U29878.10, Jcr4U29894.10, Jcr4U29988.10, Jcr4U30046.10, Jcr4U30232.10, Jcr4U30461.10, Jcr4U30573.10, Jcr4U30584.10, Jcr4U30661.10, Jcr4U30808.10, Jcr4U30824.10, Jcr4U30832.10, Jcr4U30843.10, Jcr4U30876.10, Jcr4U30921.20, Jcr4U30954.10, Jcr4U30966.10, Jcr4U30969.10, Jcr4U30971.30, Jcr4U30981.10,
Jcr4U30998.20, Jcr4U31013.20, Jcr4U31013.30, Jcr4U31014.20, Jcr4U31016.20, Jcr4U31062.20, Jcr4U31128.20, Jcr4U31187.20, Jcr4U31234.10, Jcr4U31234.20, Jcr4U31240.10, Jcr4U31256.10, Jcr4U31256.20, Jcr4U31267.10, Jcr4U31286.20, Jcr4U31333.20, Jcr4U31443.10, Jcr4U31509.10, Jcr4U31628.10, Jcr4U31678.20, Jcr4U31678.30, Jcr4U31701.10, Jcr4U31714.10, Jcr4U31784.10, Jcr4U31785.10,
Jcr4U31883.10, Jcr4U32113.10, Jcr4U32159.10, Jcr4U32311.10, Jcr4U32497.20, Jcr4U32533.10, Jcr4U32593.10, Jcr4U32696.20, Jcr4U32838.10, Jcr4U32959.10, Jcr4U33115.10, Jcr4U33219.10, Jcr4U33344.10, Jcr4U33365.10, Jcr4U33634.10, Jcr4U33785.10, Jcr4U33887.10, Jcr4U33899.10, Jcr4U34167.10, Jcr4U34304.10, Jcr4U34407.20, Jcr4U34451.10, Jcr4U34545.10, Jcr4U34722.10, Jcr4U34847.10,
Jcr4U34875.10, Jcr4U34885.10, Jcr4U34888.10, Jcr4U34936.20, Jcr4U35116.20, Jcr4U35259.10, Jcr4U35307.10, Jcr4U35416.10, Jcr4U35480.10, Jcr4U35790.10, Jcr4U35802.10, Jcr4U35922.10, Jcr4U36063.10, Jcr4U36438.10, Jcr4U36585.10, Jcr4U36610.10, Jcr4U37579.10, Jcr4U37650.10, Jcr4U38087.10, Jcr4U38785.10, Jcr4U38930.10

Regulon: Jcr4S00351.80 targets
